# Tmem59l
Organism: Rattus norvegicus (translated from human by orthology)
Identifier: A0A0G2KB04

Regulation collected from pathway and interaction resources:
- Ptgfrn acts on Tmem59l [Cellinker; PMID 32589946]